Propanoate degradation in Subtercola vilae

Class: Organic acid metabolism. Proteins placed by automatic annotation (unreviewed entries).

Member: aconitate hydratase (EC 4.2.1.3). Genes: acnA (D4765_03460, A0A4T2C7H0)
  citrate = D-threo-isocitrate [RHEA:10336]
Member: methylisocitrate lyase (EC 4.1.3.30). Genes: prpB (D4765_17235, A0A4T2BMN4)
  (2S,3R)-3-hydroxybutane-1,2,3-tricarboxylate = pyruvate + succinate [RHEA:16809]
Member: 3-isopropylmalate dehydratase (EC 4.2.1.33). Genes: leuC (D4765_11525, A0A4T2BVH2)
  (2R,3S)-3-isopropylmalate = (2S)-2-isopropylmalate [RHEA:32287]
